A KEGG organism pathway
Organism: Sphingobacterium thalpophilum (Prokaryotes > Bacteria > Bacteroidota > Sphingobacterium)
Projected from a reference pathway through KEGG orthologs, so not all of it need apply to this organism.

Reaction sequence 1 (genes listed for only part of it):
1) Acetyl-CoA + Oxaloacetate <=> Citrate. Citrate + CoA <=> Acetyl-CoA + H2O + Oxaloacetate (R00351, EC 2.3.3.1, 2.3.3.5). Catalysed by citrate synthase: gltA2 (NCTC11429_02292); 2-methylcitrate synthase: prpC (NCTC11429_04835).
2) Citrate <=> cis-Aconitate. Citrate <=> cis-Aconitate + H2O (R01325, EC 4.2.1.3). Catalysed by aconitate hydratase 2 / 2-methylisocitrate dehydratase: acnB (NCTC11429_04734); aconitate hydratase A / 2-methylisocitrate dehydratase: citB (NCTC11429_04187), acn (NCTC11429_04733).
3) cis-Aconitate <=> Isocitrate. Isocitrate <=> cis-Aconitate + H2O (R01900, EC 4.2.1.3). Catalysed by aconitate hydratase 2 / 2-methylisocitrate dehydratase: acnB; aconitate hydratase A / 2-methylisocitrate dehydratase: citB, acn.
4) Isocitrate => Glyoxylate. Reaction R00479. No gene is listed for this step.
5) Acetyl-CoA + Glyoxylate => (S)-Malate. Reaction R00472 or R00473 then R10612. No gene is listed for this step.
6) (S)-Malate <=> Oxaloacetate. (S)-Malate + NAD+ <=> Oxaloacetate + NADH + H+ (R00342, EC 1.1.1.37). Catalysed by malate dehydrogenase: mdh (NCTC11429_02519).

Further reactions:
- Acetyl-CoA => Acetoacetyl-CoA. 2 Acetyl-CoA <=> CoA + Acetoacetyl-CoA (R00238, EC 2.3.1.9). Catalysed by acetyl-CoA C-acetyltransferase: thlA_2 (NCTC11429_04831).
- 2-Phosphoglycolate => Glycolate. 2-Phosphoglycolate + H2O <=> Glycolate + Orthophosphate (R01334, EC 3.1.3.18). Catalysed by phosphoglycolate phosphatase: gph (NCTC11429_01223), NCTC11429_03482.
- Hydrogen peroxide => Oxygen. 2 Hydrogen peroxide <=> Oxygen + 2 H2O (R00009, EC 1.11.1.6). Catalysed by catalase: katE (NCTC11429_00262).
- Glycine => L-Serine. 5,10-Methylenetetrahydrofolate + Glycine + H2O <=> Tetrahydrofolate + L-Serine (R00945, EC 2.1.2.1). Catalysed by glycine hydroxymethyltransferase: glyA (NCTC11429_00727).
- Hydroxypyruvate => D-Glycerate. D-Glycerate + NAD+ <=> Hydroxypyruvate + NADH + H+ (R01388, EC 1.1.1.26, 1.1.1.81). Catalysed by glyoxylate reductase: ghrB (NCTC11429_05102); glyoxylate/hydroxypyruvate reductase: ghrA (NCTC11429_00275).
- Hydroxypyruvate => D-Glycerate. D-Glycerate + NADP+ <=> Hydroxypyruvate + NADPH + H+ (R01392, EC 1.1.1.79, 1.1.1.81). Catalysed by glyoxylate/hydroxypyruvate reductase: ghrA.
- Glycine => Ammonia. Glycine + Tetrahydrofolate + NAD+ <=> 5,10-Methylenetetrahydrofolate + Ammonia + CO2 + NADH + H+ (R01221, EC 1.4.1.27). Catalysed by glycine cleavage system P protein (glycine dehydrogenase): gcvP (NCTC11429_01525); dihydrolipoyl dehydrogenase: lpdG (NCTC11429_00774), lpd (NCTC11429_00777); glycine cleavage system T protein (aminomethyltransferase): gcvT (NCTC11429_01544); glycine cleavage system H protein: gcvH (NCTC11429_01598).
- Glycolate <=> Glyoxylate. Glycolate + NADP+ <=> Glyoxylate + NADPH + H+ (R00465, EC 1.1.1.79). Catalysed by glyoxylate/hydroxypyruvate reductase: ghrA.
- Glycolate <=> Glyoxylate. Glycolate + NAD+ <=> Glyoxylate + NADH + H+ (R00717, EC 1.1.1.26). Catalysed by glyoxylate reductase: ghrB.
- L-Glutamate => L-Glutamine. ATP + L-Glutamate + Ammonia <=> ADP + Orthophosphate + L-Glutamine (R00253, EC 6.3.1.2). Catalysed by glutamine synthetase: glnA (NCTC11429_04841).
- Hydroxypyruvate <=> 2-Hydroxy-3-oxopropanoate (R01394, EC 5.3.1.22). Catalysed by hydroxypyruvate isomerase: hyi (NCTC11429_04775).
- Acetate => Acetyl-CoA. ATP + Acetate + CoA <=> AMP + Diphosphate + Acetyl-CoA (R00235, EC 6.2.1.1). Catalysed by acetyl-CoA synthetase: acs (NCTC11429_02228).
- 4-Hydroxy-2-oxoglutarate <=> Pyruvate + Glyoxylate (R00470, EC 4.1.3.42). Catalysed by 2-dehydro-3-deoxyphosphogluconate aldolase / (4S)-4-hydroxy-2-oxoglutarate aldolase: dgoA (NCTC11429_01760).
- N-Formylderivatives => Formate. 10-Formyltetrahydrofolate + H2O <=> Formate + Tetrahydrofolate (R00944, EC 3.5.1.10). Catalysed by formyltetrahydrofolate deformylase: purU (NCTC11429_02357).

This pathway is Glyoxylate and dicarboxylate metabolism - Sphingobacterium thalpophilum.
KEGG pathway stha00630
Class: Metabolism > Carbohydrate metabolism

Modules complete in this genome:
- Glycine cleavage system (M00621)
